A KEGG organism pathway
Organism: Atlantibacter subterraneus (Prokaryotes > Bacteria > Enterobacteria > Atlantibacter)
Genes are placed on KEGG's reference pathway by orthology. The organism may not use every step.

## Reaction sequence 1
Step 1: Nitrate => Nitrite. Nitrite + Acceptor + H2O <=> Nitrate + Reduced acceptor (R00798, EC 1.7.99.-). Catalysed by nitrate reductase / nitrite oxidoreductase, alpha subunit: NLZ15_09435, NLZ15_11525; nitrate reductase / nitrite oxidoreductase, beta subunit: narH (NLZ15_09440), narH (NLZ15_11530); assimilatory nitrate reductase catalytic subunit: NLZ15_09390; nitrate reductase gamma subunit: narI (NLZ15_09450), narI (NLZ15_11540); nitrate reductase (cytochrome): napA (NLZ15_16035); nitrate reductase (cytochrome), electron transfer subunit: napB (NLZ15_16020). Alternatively: Nitrate + Hydroquinone <=> Nitrite + Quinone + H2O (R09497, EC 1.7.5.1). Catalysed by nitrate reductase / nitrite oxidoreductase, alpha subunit: NLZ15_09435, NLZ15_11525; nitrate reductase / nitrite oxidoreductase, beta subunit: narH; nitrate reductase gamma subunit: narI. Alternatively: 2 Ferrocytochrome + Nitrate <=> 2 Ferricytochrome + Nitrite + H2O (R03071, EC 1.9.6.1). Catalysed by nitrate reductase (cytochrome): napA.
Step 2: Nitrite => Ammonia. Ammonia + 3 NAD+ + 2 H2O <=> Nitrite + 3 NADH + 3 H+ (R00787, EC 1.7.1.15, 1.7.1.4). Catalysed by nitrite reductase [NAD(P)H]: nirB (NLZ15_09385); nitrite reductase (NADH) large subunit: nirB (NLZ15_01680); nitrite reductase (NADH) small subunit: nirD (NLZ15_01675). Alternatively: Ammonia + 2 H2O + 6 Ferricytochrome c <=> Nitrite + 6 Ferrocytochrome c + 6 H+ (R05712, EC 1.7.2.2). Catalysed by nitrite reductase (cytochrome c-552): nrfA (NLZ15_00175).

## Further reactions
- Nitrite => Ammonia. Ammonia + 3 NADP+ + 2 H2O <=> Nitrite + 3 NADPH + 3 H+ (R00789, EC 1.7.1.4). Catalysed by nitrite reductase [NAD(P)H]: nirB.
- Carbamoyl phosphate => Carbamate. ATP + Carbamate <=> ADP + Carbamoyl phosphate (R01395, EC 2.7.2.2). Catalysed by carbamate kinase: NLZ15_00690, arcC (NLZ15_03850), NLZ15_07980, arcC (NLZ15_09865).
- Ammonia => L-Glutamine. ATP + L-Glutamate + Ammonia <=> ADP + Orthophosphate + L-Glutamine (R00253, EC 6.3.1.2). Catalysed by glutamine synthetase: glnA (NLZ15_22035).
- L-Glutamate <=> Ammonia. L-Glutamate + NADP+ + H2O <=> 2-Oxoglutarate + Ammonia + NADPH + H+ (R00248, EC 1.4.1.13, 1.4.1.4). Catalysed by glutamate dehydrogenase (NADP+): gdhA (NLZ15_12260); glutamate synthase (NADPH) large chain: gltB (NLZ15_19740); glutamate synthase (NADPH) small chain: NLZ15_19745.
- L-Glutamine => L-Glutamate. 2 L-Glutamate + NADP+ <=> L-Glutamine + 2-Oxoglutarate + NADPH + H+ (R00114, EC 1.4.1.13). Catalysed by glutamate synthase (NADPH) large chain: gltB; glutamate synthase (NADPH) small chain: NLZ15_19745.
- CO2 => HCO3-. HCO3- + H+ <=> CO2 + H2O (R10092, EC 4.2.1.1). Catalysed by carbonic anhydrase: can (NLZ15_18155); carbonic anhydrase: NLZ15_02140.
- Hydroxylamine => Ammonia. Ammonia + NAD+ + H2O <=> Hydroxylamine + NADH + H+ (R00143, EC 1.7.99.1). Catalysed by hydroxylamine reductase: hcp (NLZ15_13980).

## Other genes on the map
- NLZ15_09415: NarK family nitrate/nitrite MFS transporter [K02575]
- NLZ15_11520: NarK family nitrate/nitrite MFS transporter [K02575]
- NLZ15_09370: ABC transporter substrate-binding protein [K15576]
- ntrB (NLZ15_09375): nitrate ABC transporter permease [K15577]
- NLZ15_09380: ABC transporter ATP-binding protein [K15578; EC 7.3.2.4]

The pathway described above: Nitrogen metabolism - Atlantibacter subterraneus
KEGG pathway asub00910
Class: Metabolism > Energy metabolism

The biological process of the nitrogen cycle is a complex interplay among different microorganisms catalyzing different reactions, where nitrogen is found in various oxidation states ranging from +5 in nitrate to -3 in ammonia. The core nitrogen cycle involves four reduction pathways and two oxidation pathways. Nitrogen fixation is the process of reducing atmospheric molecular nitrogen to ammonia, a biologically useful reduced form incorporated into amino acids and other vital compounds. The ability of fixing atmospheric nitrogen by the nitrogenase enzyme complex is present in restricted prokaryotes (diazotrophs). The other reduction pathways are assimilatory nitrate reduction and dissimilatory nitrate reduction both for conversion to ammonia, and denitrification. Denitrification is a respiration in which nitrate or nitrite is reduced as a terminal electron acceptor under low oxygen or anoxic conditions, producing gaseous nitrogen compounds (N2, NO and N2O) to the atmosphere. The two oxidation pathways are nitrification and anaerobic ammonium oxidation (anammox). Nitrification is the oxidation of ammonia (NH3) with oxygen into nitrite followed by the oxidation of nitrite into nitrate. The first step is performed by ammonia-oxidizing microorganisms (e.g., Nitrosomonas and Nitrosococcus) and the second step by nitrite-oxidizing microorganisms (e.g., Nitrobacter). Anammox is a biochemical process of oxidizing ammonium (NH4+) into dinitrogen gas (N2) using nitrite as an electron acceptor. It occurs in the anammoxosome, a membrane bound compartment inside the cytoplasm, of anammox bacteria (e.g., Planctomycetes).

## Modules complete in this genome
- Assimilatory nitrate reduction, nitrate => ammonia (M00531)
- Dissimilatory nitrate reduction, nitrate => ammonia (M00530)
